One subsystem of AGORA2 Sellimonas intestinalis BR72, a genome-scale metabolic model of Sellimonas intestinalis BR72, version 2.01: 20 reactions and 13 genes.

reaction | equation | compartment | EC | gene rule | PMID
Maltodextrin glucosidase (dextrin) | Dextrin + 5 Water → 6 D-glucose | cytosol | 3.2.1.20 | AOA56_RS14950 | -
Maltose phosphorylase | Maltose + hydrogenphosphate ⇌ beta D-Glucose 1-phosphate + D-glucose | cytosol | 2.4.1.8 | AOA56_RS09225 and AOA56_RS09225 | -
alpha,alpha-Trehalose:orthophosphate beta-D-glucosyltransferase | hydrogenphosphate + Trehalose ⇌ beta D-Glucose 1-phosphate + D-glucose | cytosol | 2.4.1.64 | AOA56_RS09225 and AOA56_RS09225 | -
beta-fructofuranosidase | Water + Sucrose 6-phosphate → D-Fructose + D-Glucose 6-phosphate | cytosol | 3.2.1.26 | AOA56_RS08560 or AOA56_RS03145 | -
glycogen synthase (ADPGlc) | ADP alpha-D-glucoside(2-) → ADP + Glycogen + proton | cytosol | 2.4.1.21 | AOA56_RS05655 | -
glycogen phosphorylase | Glycogen + hydrogenphosphate → D-Glucose 1-phosphate | cytosol | - | AOA56_RS09810 or AOA56_RS12220 | -
Isomaltose 6-alpha-D-glucanohydrolase | Water + Isomaltose, Brachiose → 2 D-glucose | cytosol | 3.2.1.10 | AOA56_RS14950 | -
maltose-6-phosphate hydrolase | Water + Maltose 6-phosphate → D-Glucose 6-phosphate + D-glucose | cytosol | 3.2.1.122 | - | -
trehalose-6-phosphate hydrolase | Water + alpha,alpha-Trehalose 6-phosphate → D-Glucose 6-phosphate + D-glucose | cytosol | 3.2.1.93 | AOA56_RS07385 | -
Amylomaltase (maltotriose) | Maltose + maltotriose → D-glucose + Maltotetraose | cytosol | 2.4.1.25 | AOA56_RS09815 | -
Amylomaltase (maltotetraose) | Maltose + Maltotetraose → D-glucose + maltopentaose | cytosol | 2.4.1.25 | AOA56_RS09815 | -
Amylomaltase (maltopentaose) | Maltose + maltopentaose → D-glucose + Maltohexaose | cytosol | 2.4.1.25 | AOA56_RS09815 | -
Amylomaltase (maltohexaose) | Maltose + Maltohexaose → D-glucose + maltoheptaose | cytosol | 2.4.1.25 | AOA56_RS09815 | -
Maltodextrin glucosidase (maltoheptaose) | Water + maltoheptaose → D-glucose + Maltohexaose | cytosol | 3.2.1.1 | AOA56_RS14950 | -
Maltodextrin glucosidase (maltohexaose) | Water + Maltohexaose → D-glucose + maltopentaose | cytosol | 3.2.1.1 | AOA56_RS14950 | -
Maltodextrin glucosidase (maltopentaose) | Water + maltopentaose → D-glucose + Maltotetraose | cytosol | 3.2.1.1 | AOA56_RS14950 | -
Maltodextrin glucosidase (maltotetraose) | Water + Maltotetraose → D-glucose + maltotriose | cytosol | 3.2.1.1 | AOA56_RS14950 | -
Maltodextrin Glucosidase (Maltotriose) | Water + maltotriose → D-glucose + Maltose | cytosol | 3.2.1.20 | AOA56_RS14950 | -
Alpha-Glucosidase | Water + Maltose → 2 D-glucose | cytosol | 3.2.1.20 | AOA56_RS14950 or AOA56_RS06175 or AOA56_RS07480 | -
maltose O-acetyltransferase | Acetyl-CoA + Maltose ⇌ Acetyl-maltose + Coenzyme A | cytosol | 2.3.1.79 | AOA56_RS07465 or AOA56_RS04415 | -

Subsystem: Starch and sucrose metabolism